ifosfamide pharmacodynamics pathway
Chlorocebus sabaeus, Rat Genome Database Pathway Ontology annotations

The pathway of ifosfamide-target interaction and of the biochemical or physiological responses to drug. Ifosfamide is administered as a prodrug and is widely used as an alkylating agent for the treatment of certain cancers. Genetic variations can cause differences in the response of the organism to the drug.

Identifier: PW:0000766
Parent terms: is a ifosfamide drug pathway
Evidence codes: ISO sequence orthology

Genes annotated directly: ISO from SMPDB (7):
CYP2C9, ALDH3A1, CYP2C8, CYP3A4, CYP3A5, ALDH1A1, CYP2B6
